KBase model GCF_000828815.1: Porphyrin and chlorophyll metabolism
Organism: Candidatus Tachikawaea gelatinosa
18 reactions and 3 genes.
The model file names no subsystems; reactions are grouped by the subsystem or pathway that their identifiers have in BiGG, VMH, KEGG or MetaCyc, so a group may be only a fragment of its pathway.

1. L-Glutamate:tRNA(Glu) ligase (AMP-forming) (rxn06937_c0), EC 6.1.1.17, 6.1.1.24
   ATP + L-Glutamate + tRNA-Glu -> PPi + AMP + H+ + L-Glutamyl-tRNA-Glu  (cytosol)
   Genes: TGUWTKB_RS00860
   KEGG R05578

2. Protoporphyrinogen-IX:oxygen oxidoreductase (rxn02304_c0), EC 1.3.3.4
   6 H2O + 2 Protoporphyrin -> 3 O2 + 2 ProtoporphyrinogenIX  (cytosol)
   KEGG R03222

3. ATP:cobinamide Cobeta-adenosyltransferase (rxn05029_c0), EC 2.5.1.17
   ATP + H+ + Cobinamide -> Triphosphate + Adenosyl cobinamide  (cytosol)
   KEGG R07268

4. Adenosyl cobinamide kinase (rxn03536_c0), EC 2.7.1.156
   ATP + Adenosyl cobinamide -> ADP + H+ + Adenosyl cobinamide phosphate  (cytosol)
   KEGG R05221

5. Adenosyl cobinamide phosphate guanyltransferase (rxn03537_c0), EC 2.7.7.62
   GTP + Adenosyl cobinamide phosphate -> PPi + H+ + Adenosylcobinamide-GDP  (cytosol)
   KEGG R05222

6. Adenosylcobalamin 5'-phosphate synthase (rxn03538_c0), EC 2.7.8.26
   alpha-Ribazole + Adenosylcobinamide-GDP -> H+ + GMP + Calomide  (cytosol)
   KEGG R05223

7. Fe(II):oxygen oxidoreductase (rxn00056_c0), EC 1.16.3.1
   2 H2O + 4 fe3 -> O2 + 4 H+ + 4 Fe2+  (cytosol)
   KEGG R00078

8. protoheme ferro-lyase (protoporphyrin-forming) (rxn00224_c0), EC 4.99.1.1
   Protoporphyrin + Fe2+ -> Heme + 2 H+  (cytosol)
   KEGG R00310

9. protoheme IX farnesyltransferase (rxn08707_c0), EC 2.5.1.-
   H2O + Heme + Farnesyldiphosphate <-> PPi + H+ + hemeO  (cytosol)
   Genes: TGUWTKB_RS03000
   KEGG R07411

10. S-Adenosyl-L-methionine:uroporphyrin-III C-methyltransferase (rxn02056_c0), EC 4.99.1.4
   Sirohydrochlorin + Fe2+ -> 2 H+ + Siroheme  (cytosol)
   KEGG R02864

11. Nicotinate-nucleotide:dimethylbenzimidazole phospho-D-ribosyltransferase (rxn02897_c0), EC 2.4.2.21
   Nicotinate ribonucleotide + Dimethylbenzimidazole -> H+ + Niacin + alpha-Ribazole 5'-phosphate  (cytosol)
   KEGG R04148

12. alpha-ribazole 5-phosphate phosphatase (rxn03150_c0), EC 3.1.3.73
   H2O + alpha-Ribazole 5'-phosphate -> Phosphate + alpha-Ribazole  (cytosol)
   KEGG R04594

13. 5-aminolevulinate hydro-lyase (adding 5-aminolevulinate and cyclizing; porphobilinogen-forming) (rxn00029_c0), EC 4.2.1.24
   2 5-Aminolevulinate -> 2 H2O + H+ + Porphobilinogen  (cytosol)
   KEGG R00036

14. porphobilinogen:(4-[2-carboxyethyl]-3-[carboxymethyl]pyrrol-2-yl)methyltransferase (hydrolysing) (rxn00060_c0), EC 2.5.1.61, 4.3.1.8
   H2O + 4 Porphobilinogen -> 4 NH3 + Hydroxymethylbilane  (cytosol)
   Genes: TGUWTKB_RS00625
   KEGG R00084

15. Hydroxymethylbilane hydro-lyase(cyclizing) (rxn02264_c0), EC 4.2.1.75
   Hydroxymethylbilane -> H2O + UroporphyrinogenIII  (cytosol)
   KEGG R03165

16. S-Adenosyl-L-methionine:uroporphyrin-III C-methyltransferase (rxn02287_c0), EC 2.1.1.107
   2 S-Adenosyl-L-methionine + UroporphyrinogenIII -> 2 S-Adenosyl-homocysteine + H+ + Precorrin 2  (cytosol)
   KEGG R03194

17. S-Adenosyl-L-methionine:uroporphyrin-III C-methyltransferase (rxn02774_c0), EC 1.3.1.76
   NAD + Precorrin 2 -> NADH + 2 H+ + Sirohydrochlorin  (cytosol)
   KEGG R03947

18. Uroporphyrinogen-III carboxy-lyase (rxn02288_c0), EC 4.1.1.37
   4 H+ + UroporphyrinogenIII -> 4 CO2 + CoproporphyrinogenIII  (cytosol)
   KEGG R03197

Genes: TGUWTKB_RS00625, TGUWTKB_RS00860, TGUWTKB_RS03000